L-proline biosynthesis in Devosia crocina

Class: Amino-acid biosynthesis. Proteins placed by automatic annotation (unreviewed entries).

Sub-pathway: L-glutamate 5-semialdehyde from L-glutamate
Step 1 of 2: glutamate 5-kinase (EC 2.7.2.11). Genes: proB (SAMN05216456_2900, A0A1I7NRV5)
  L-glutamate + ATP = L-glutamyl 5-phosphate + ADP [RHEA:14877]
Step 2 of 2: glutamate-5-semialdehyde dehydrogenase (EC 1.2.1.41). Genes: proA (SAMN05216456_2901, A0A1I7NS01)
  L-glutamate 5-semialdehyde + phosphate + NADP(+) = L-glutamyl 5-phosphate + NADPH + H(+) [RHEA:19541]

Sub-pathway: L-proline from L-glutamate 5-semialdehyde
Step 1 of 1: pyrroline-5-carboxylate reductase (EC 1.5.1.2). Genes: proC (SAMN05216456_0826, A0A1I7N502)
  L-proline + NAD(+) = (S)-1-pyrroline-5-carboxylate + NADH + 2 H(+) [RHEA:14105]
  L-proline + NADP(+) = (S)-1-pyrroline-5-carboxylate + NADPH + 2 H(+) [RHEA:14109]
